Pathway: Lipoic acid metabolism - Leuconostoc garlicum
KEGG pathway lgc00785
Organism: Leuconostoc garlicum (Prokaryotes > Bacteria > Bacilli > Leuconostoc)
The steps and any description are KEGG's general ones. This genome's genes are matched to them by orthology.
Class: Metabolism > Metabolism of cofactors and vitamins

Pyruvate oxidation, pyruvate => acetyl-CoA (module M00307, complete in this genome)
Step 1: Pyruvate + Thiamin diphosphate => 2-(alpha-Hydroxyethyl)thiamine diphosphate. Pyruvate + Thiamin diphosphate <=> 2-(alpha-Hydroxyethyl)thiamine diphosphate + CO2 (R00014, EC 1.2.4.1). Catalysed by pyruvate dehydrogenase E1 component subunit alpha: A9176_04535; pyruvate dehydrogenase E1 component subunit beta: A9176_04540.
Step 2: 2-(alpha-Hydroxyethyl)thiamine diphosphate + Enzyme N6-(lipoyl)lysine <=> [Dihydrolipoyllysine-residue acetyltransferase] S-acetyldihydrolipoyllysine + Thiamin diphosphate (R03270, EC 1.2.4.1). Catalysed by pyruvate dehydrogenase E1 component subunit alpha: A9176_04535; pyruvate dehydrogenase E1 component subunit beta: A9176_04540.
Step 3: [Dihydrolipoyllysine-residue acetyltransferase] S-acetyldihydrolipoyllysine => Acetyl-CoA + Enzyme N6-(dihydrolipoyl)lysine. Acetyl-CoA + Enzyme N6-(dihydrolipoyl)lysine <=> CoA + [Dihydrolipoyllysine-residue acetyltransferase] S-acetyldihydrolipoyllysine (R02569, EC 2.3.1.12). Catalysed by pyruvate dehydrogenase E2 component (dihydrolipoyllysine-residue acetyltransferase): A9176_04545.
Alternative to steps 1-3: Pyruvate => Acetyl-CoA. Pyruvate + CoA + NAD+ <=> Acetyl-CoA + CO2 + NADH + H+ (R00209, EC 1.2.1.104). Catalysed by pyruvate dehydrogenase E1 component subunit alpha: A9176_04535; pyruvate dehydrogenase E1 component subunit beta: A9176_04540; dihydrolipoyl dehydrogenase: A9176_04550; pyruvate dehydrogenase E2 component (dihydrolipoyllysine-residue acetyltransferase): A9176_04545.
Step 4: Enzyme N6-(dihydrolipoyl)lysine <=> Enzyme N6-(lipoyl)lysine. Enzyme N6-(dihydrolipoyl)lysine + NAD+ <=> Enzyme N6-(lipoyl)lysine + NADH + H+ (R07618, EC 1.8.1.4). Catalysed by dihydrolipoyl dehydrogenase: A9176_04550.

Further reactions
Dihydrolipoylprotein <=> Lipoylprotein. Dihydrolipoylprotein + NAD+ <=> Lipoylprotein + NADH + H+ (R03815, EC 1.8.1.4). Catalysed by dihydrolipoyl dehydrogenase: A9176_04550.
(R)-Lipoate => Lipoyl-AMP. ATP + (R)-Lipoate <=> Diphosphate + Lipoyl-AMP (R07770, EC 6.3.1.20). Catalysed by lipoate---protein ligase: A9176_04530.
Octanoic acid => [Lipoyl-carrier protein E2]-N6-octanoyl-L-lysine. ATP + Octanoic acid + Lipoyl-carrier protein E2 <=> [Lipoyl-carrier protein E2]-N6-octanoyl-L-lysine + AMP + Diphosphate (R12429, EC 6.3.1.20). Catalysed by lipoate---protein ligase: A9176_04530.
(R)-Lipoate => Lipoylprotein. ATP + (R)-Lipoate + Glycine cleavage system H <=> Lipoylprotein + AMP + Diphosphate (R12433, EC 6.3.1.20). Catalysed by lipoate---protein ligase: A9176_04530.
Dihydrolipoate => Dihydrolipoyl-AMP. ATP + Dihydrolipoate <=> Dihydrolipoyl-AMP + Diphosphate (R12434). Catalysed by lipoate---protein ligase: A9176_04530.
(R)-Lipoate => Enzyme N6-(lipoyl)lysine. ATP + (R)-Lipoate + Lipoyl-carrier protein E2 <=> Enzyme N6-(lipoyl)lysine + AMP + Diphosphate (R12449, EC 6.3.1.20). Catalysed by lipoate---protein ligase: A9176_04530.

Modules complete in this genome
Pyruvate oxidation, pyruvate => acetyl-CoA (M00307)
